A KEGG organism pathway
Organism: Citrobacter telavivensis (Prokaryotes > Bacteria > Enterobacteria > Citrobacter)
Derived from the reference map by orthology, which does not show that the pathway is active here.

[Genes]
- GBC03_24255: beta-galactosidase [K01190; EC 3.2.1.23]

This pathway is Other glycan degradation - Citrobacter telavivensis.
KEGG pathway ctel00511
Class: Metabolism > Glycan biosynthesis and metabolism
